EMBL GEMs Bacillus gobiensis FJAT 4402: Pyrimidine catabolism
Organism: Bacillus gobiensis FJAT 4402
3 reactions and 3 genes.
The model file names no subsystems; reactions are grouped by the subsystem or pathway that their identifiers have in BiGG, VMH, KEGG or MetaCyc, so a group may be only a fragment of its pathway.

1. Dihydropyrimidinase (5,6-dihydrouracil) (DHPM1), EC 3.5.2.2
   5,6-dihydrouracil + H2O -> H+ + N-Carbamoyl-beta-alanine  (cytosol)
   Genes: WP_053602091.1

2. B-ureidopropionase (UPPN), EC 3.5.1.6
   2 H+ + H2O + N-Carbamoyl-beta-alanine -> Beta-Alanine + CO2 + Ammonium  (cytosol)
   Genes: WP_053602214.1

3. Dihydrouracil dehydrogenase (NADP) (DURAD), EC 1.3.1.2
   5,6-dihydrouracil + Nicotinamide adenine dinucleotide phosphate <-> H+ + Nicotinamide adenine dinucleotide phosphate - reduced + Uracil  (cytosol)
   Genes: WP_053604276.1